FMN biosynthesis in Halobellus salinus

Class: Cofactor biosynthesis. Proteins placed by automatic annotation (unreviewed entries).

Sub-pathway: FMN from riboflavin (CTP route)
Step 1 of 1: CTP-dependent riboflavin kinase (EC 2.7.1.161). Genes: ribK (GCM10008995_22610, A0A830EUT9)
  riboflavin + CTP = CDP + FMN + H(+) [RHEA:25021]
